(R)-mevalonate biosynthesis in Eleutherodactylus coqui

Class: Metabolic intermediate biosynthesis. Proteins placed by automatic annotation (unreviewed entries).

Sub-pathway: (R)-mevalonate from acetyl-CoA
Step 2 of 3: hydroxymethylglutaryl-CoA synthase (EC 2.3.3.10). Genes: GDO78_007826 (A0A8J6FK86)
  acetoacetyl-CoA + acetyl-CoA + H2O = (3S)-3-hydroxy-3-methylglutaryl-CoA + CoA + H(+) [RHEA:10188]
Step 3 of 3: hydroxymethylglutaryl-CoA reductase (NADPH) (EC 1.1.1.34). Genes: GDO78_007743 (A0A8J6FHI2)
  (R)-mevalonate + 2 NADP(+) + CoA = (3S)-3-hydroxy-3-methylglutaryl-CoA + 2 NADPH + 2 H(+) [RHEA:15989]
